Organism: Solanum lycopersicum
Source: MapMan bin assignment (PLAZA 5.0)

Genes assigned to this bin (1):
- LOC101247931 (RNA-directed DNA methylation 4)

MapMan bin: Chromatin organisation > DNA methylation > RNA-directed DNA methylation (RdDM) pathway > RNA polymerase-IV/V auxiliary factor (RDM4)
Identifier: 12.5.1.6
Parent bin: Chromatin organisation > DNA methylation > RNA-directed DNA methylation (RdDM) pathway
